Organism: Capronia epimyces CBS 606.96. Proteins placed by automatic annotation (unreviewed entries).

Sub-pathway: AMP from IMP
Step 1 of 2: adenylosuccinate synthase (EC 6.3.4.4). Genes: A1O3_10018 (W9Y5R1)
  IMP + L-aspartate + GTP = N(6)-(1,2-dicarboxyethyl)-AMP + GDP + phosphate + 2 H(+) [RHEA:15753]
Step 2 of 2: adenylosuccinate lyase (EC 4.3.2.2). Genes: A1O3_02557 (W9YIJ7)
  N(6)-(1,2-dicarboxyethyl)-AMP = fumarate + AMP [RHEA:16853]
  (2S)-2-[5-amino-1-(5-phospho-beta-D-ribosyl)imidazole-4-carboxamido]succinate = 5-amino-1-(5-phospho-beta-D-ribosyl)imidazole-4-carboxamide + fumarate [RHEA:23920]

Pathway: AMP biosynthesis via de novo pathway (purine metabolism) in Capronia epimyces CBS 606.96.
